Organism: Corynebacterium stationis. Proteins placed by automatic annotation (unreviewed entries).

Member: trehalose-phosphatase (EC 3.1.3.12). Genes: AYJ05_12255 (A0A177I7I3)
  alpha,alpha-trehalose 6-phosphate + H2O = alpha,alpha-trehalose + phosphate [RHEA:23420]

Pathway: trehalose biosynthesis (glycan biosynthesis) in Corynebacterium stationis.
